Organism: Streptococcus massiliensis. Proteins placed by automatic annotation (unreviewed entries).

Sub-pathway: D-glyceraldehyde 3-phosphate and acetaldehyde from 2-deoxy-alpha-D-ribose 1-phosphate
Step 2 of 2: deoxyribose-phosphate aldolase (EC 4.1.2.4). Genes: deoC (NCTC13765_00413, A0A380KZK8)
  2-deoxy-D-ribose 5-phosphate = D-glyceraldehyde 3-phosphate + acetaldehyde [RHEA:12821]

Pathway: 2-deoxy-D-ribose 1-phosphate degradation (carbohydrate degradation) in Streptococcus massiliensis.
